One subsystem of EMBL GEMs Microtetraspora glauca NRRL B 3735, a genome-scale metabolic model of Microtetraspora glauca NRRL B 3735: 6 reactions and 4 genes.
The model file names no subsystems; reactions are grouped by the subsystem or pathway that their identifiers have in BiGG, VMH, KEGG or MetaCyc, so a group may be only a fragment of its pathway.

1. FMNH2 dependent monooxygenase
   Reduced FMN + O2 + Taurine -> Aminoacetaldehyde + FMN + H+ + H2O + Sulfite  (cytosol)
   Genes: WP_030492237.1

2. Aminoacetaldehyde oxidation
   Aminoacetaldehyde + H2O + NAD+ -> Glycine + 2 H+ + NADH  (cytosol)
   Genes: WP_030495390.1

3. Sulfite reductase (NADPH2), EC 1.8.1.2
   5 H+ + 3 NADPH + Sulfite -> 3 H2O + Hydrogen sulfide + 3 NADP+  (cytosol)

4. MSHAMID
   H2O + Bimane conjugated mycothiol (mtb) -> 1D-myo-inositol 2-deoxy-D-glucopyranoside + Acetyl-cystine-bimane  (cytosol)
   Genes: WP_030497206.1

5. Mycothiol synthase
   Acetyl-CoA + Cys-1D-myo-inositol 2-deoxy-D-glucopyranoside -> CoA + Mycothiol (reduced)  (cytosol)
   Genes: WP_030495515.1

6. Metanesulfonate reductase  NADPH2, EC 1.8.2.2
   3 H2O + 3 NADP+ + Methanethiol <-> 4 H+ + Methanesulfonate + 3 NADPH  (cytosol)

Subsystem: Sulfur metabolism